Glutathione metabolism - Vitreoscilla filiformis
KEGG pathway vff00480
Organism: Vitreoscilla filiformis (Prokaryotes > Bacteria > Betaproteobacteria > Vitreoscilla)
Genes are placed on KEGG's reference pathway by orthology. The organism may not use every step.
Class: Metabolism > Metabolism of other amino acids

[Glutathione biosynthesis, glutamate => glutathione (module M00118, complete in this genome)]
1. L-Glutamate => gamma-L-Glutamyl-L-cysteine. ATP + L-Glutamate + L-Cysteine <=> ADP + Orthophosphate + gamma-L-Glutamyl-L-cysteine (R00894, EC 6.3.2.2). Catalysed by glutamate---cysteine ligase: VITFI_CDS1120, VITFI_CDS3257.
2. gamma-L-Glutamyl-L-cysteine => Glutathione. ATP + gamma-L-Glutamyl-L-cysteine + Glycine <=> ADP + Orthophosphate + Glutathione (R00497, EC 6.3.2.3). Catalysed by glutathione synthase: VITFI_CDS1489.

[Further reactions]
- Glutathione => Cys-Gly + L-Glutamate. Glutathione + H2O <=> Cys-Gly + L-Glutamate (R00494, EC 3.4.19.13). Catalysed by gamma-glutamyltranspeptidase / glutathione hydrolase: VITFI_CDS2394.
- Cys-Gly => Glycine + L-Cysteine. Cys-Gly + H2O <=> L-Cysteine + Glycine (R00899, EC 3.4.11.1, 3.4.11.2). Catalysed by leucyl aminopeptidase: VITFI_CDS2747; aminopeptidase N: VITFI_CDS2646.
- Glutathione + L-Amino acid => (5-L-Glutamyl)-L-amino acid + Cys-Gly. Glutathione + L-Amino acid <=> Cys-Gly + (5-L-Glutamyl)-L-amino acid (R01262, EC 2.3.2.2). Catalysed by gamma-glutamyltranspeptidase / glutathione hydrolase: VITFI_CDS2394.
- RX + Glutathione => R-S-Glutathione. RX + Glutathione <=> Halide + R-S-Glutathione (R03522, EC 2.5.1.18). Catalysed by glutathione S-transferase: VITFI_CDS0045, VITFI_CDS1351.
- R-S-Glutathione => R-S-Cysteinylglycine + L-Glutamate. R-S-Glutathione + H2O <=> R-S-Cysteinylglycine + L-Glutamate (R03916, EC 2.3.2.2). Catalysed by gamma-glutamyltranspeptidase / glutathione hydrolase: VITFI_CDS2394.
- R-S-Cysteinylglycine => S-Substituted L-cysteine + Glycine. R-S-Cysteinylglycine + H2O <=> S-Substituted L-cysteine + Glycine (R04951, EC 3.4.11.1, 3.4.11.2). Catalysed by leucyl aminopeptidase: VITFI_CDS2747; aminopeptidase N: VITFI_CDS2646.
- Glutathione => Glutathione disulfide. 2 Glutathione + ROOH <=> Glutathione disulfide + H2O + ROH (R12578, EC 1.11.1.27). Catalysed by glutaredoxin/glutathione-dependent peroxiredoxin: VITFI_CDS1250.
- NADP+ => NADPH. Isocitrate + NADP+ <=> 2-Oxoglutarate + CO2 + NADPH + H+ (R00267, EC 1.1.1.42). Catalysed by isocitrate dehydrogenase: VITFI_CDS1899, VITFI_CDS2862.
- NADP+ => NADPH. beta-D-Glucose 6-phosphate + NADP+ <=> D-Glucono-1,5-lactone 6-phosphate + NADPH + H+ (R02736, EC 1.1.1.363, 1.1.1.49). Catalysed by glucose-6-phosphate 1-dehydrogenase: VITFI_CDS0272.
- Putrescine => Spermidine. S-Adenosylmethioninamine + Putrescine <=> 5'-Methylthioadenosine + Spermidine (R01920, EC 2.5.1.16). Catalysed by spermidine synthase: VITFI_CDS1194.
- Cadaverine => Aminopropylcadaverine. S-Adenosylmethioninamine + Cadaverine <=> 5'-Methylthioadenosine + Aminopropylcadaverine (R08359, EC 2.5.1.16). Catalysed by spermidine synthase: VITFI_CDS1194.

[Other genes on the map]
- VITFI_CDS0907: glutathione S-transferase

[Modules complete in this genome]
- Glutathione biosynthesis, glutamate => glutathione (M00118)
